Regulon: Manes.18G050100 targets
Species: Manihot esculenta
Database: PlantRegMap
Method: promoter motif matches that lie in conserved elements or pass the FunTFBS conservation filter

Targets with a functional binding site (FunTFBS) (52):
Manes.01G046200 Manes.01G050300 Manes.01G070700 Manes.01G090300 Manes.01G123500 Manes.01G228300 Manes.01G265400 Manes.02G013200 Manes.02G102200 Manes.02G162300 Manes.02G164500 Manes.02G214600 Manes.03G025500 Manes.03G181800 Manes.04G064300 Manes.04G165400 Manes.05G017200 Manes.05G044600 Manes.05G070900 Manes.05G080600 Manes.05G154200 Manes.05G160600 Manes.05G202700 Manes.06G072000 Manes.06G094100
Manes.06G164200 Manes.08G017400 Manes.08G019800 Manes.08G154300 Manes.09G024300 Manes.09G032500 Manes.09G156400 Manes.09G156500 Manes.10G007600 Manes.10G025500 Manes.10G056300 Manes.11G038100 Manes.11G055700 Manes.11G132300 Manes.13G066900 Manes.14G059500 Manes.14G081000 Manes.14G161500 Manes.15G060400 Manes.15G128900 Manes.15G132400 Manes.15G140200 Manes.16G016400 Manes.16G087300 Manes.18G015400
Manes.18G019300 Manes.18G078600

Targets with a motif in a conserved element (339):
Manes.03G167300, Manes.05G034900, Manes.06G090100, Manes.01G035000, Manes.14G056200, Manes.09G145600, Manes.05G050800, Manes.04G034400, Manes.05G121400, Manes.05G110000, Manes.06G031800, Manes.16G110700, Manes.06G156400, Manes.13G093100, Manes.16G136500, Manes.01G061600, Manes.05G031700, Manes.04G061500, Manes.16G057700, Manes.06G083700, Manes.14G039100, Manes.01G094200, Manes.15G099000, Manes.11G102300, Manes.15G109000,
Manes.04G129900, Manes.09G149500, Manes.14G029600, Manes.18G097400, Manes.01G067700, Manes.05G000500, Manes.02G148500, Manes.09G105600, Manes.15G122400, Manes.12G031300, Manes.14G035300, Manes.11G086600, Manes.03G119500, Manes.18G006100, Manes.05G041000, Manes.18G091300, Manes.03G004400, Manes.07G135600, Manes.15G039300, Manes.04G088800, Manes.02G027000, Manes.06G128200, Manes.12G042700, Manes.01G131300, Manes.02G126600,
Manes.11G007000, Manes.01G104700, Manes.06G131000, Manes.17G097100, Manes.02G061100, Manes.05G061400, Manes.02G080700, Manes.08G081500, Manes.14G012700, Manes.02G077400, Manes.02G094300, Manes.08G046500, Manes.14G048200, Manes.06G168900, Manes.12G077200, Manes.02G032500, Manes.S096900, Manes.11G006200, Manes.02G161300, Manes.08G105900, Manes.14G061700, Manes.13G023500, Manes.14G003400, Manes.04G071500, Manes.18G047000,
Manes.01G250000, Manes.02G030100, Manes.14G049200, Manes.09G154300, Manes.12G103600, Manes.12G088600, Manes.02G024700, Manes.13G136900, Manes.17G034200, Manes.03G197200, Manes.03G017500, Manes.16G006000, Manes.18G040300, Manes.05G013500, Manes.18G058800, Manes.07G122500, Manes.07G020100, Manes.16G119900, Manes.15G026800, Manes.02G035300, Manes.13G121100, Manes.13G116500, Manes.17G041900, Manes.08G100100, Manes.03G173900,
Manes.03G004500, Manes.03G063500, Manes.01G181700, Manes.15G068100, Manes.07G110100, Manes.15G011400, Manes.17G068500, Manes.10G117300, Manes.11G126600, Manes.04G146300, Manes.14G116200, Manes.04G004300, Manes.13G027500, Manes.01G191100, Manes.01G255300, Manes.05G135200, Manes.17G065100, Manes.17G072400, Manes.09G068100, Manes.04G130000, Manes.03G114200, Manes.01G250500, Manes.08G168100, Manes.06G103300, Manes.09G137400,
Manes.02G047300, Manes.02G148900, Manes.12G006700, Manes.13G127100, Manes.10G037400, Manes.01G193700, Manes.05G029800, Manes.12G112800, Manes.14G086200, Manes.05G012000, Manes.18G094200, Manes.05G008300, Manes.16G022500, Manes.06G113600, Manes.18G044000, Manes.01G212300, Manes.13G008600, Manes.15G059300, Manes.14G027100, Manes.04G124900, Manes.08G074200, Manes.06G121400, Manes.15G136100, Manes.07G124800, Manes.16G110400,
Manes.09G046100, Manes.12G009400, Manes.01G062500, Manes.01G232600, Manes.18G021600, Manes.18G070200, Manes.06G173700, Manes.S051700, Manes.06G031400, Manes.17G023400, Manes.04G117400, Manes.12G048000, Manes.01G231500, Manes.17G106600, Manes.11G125300, Manes.09G003600, Manes.06G008200, Manes.17G089300, Manes.06G089800, Manes.03G205000, Manes.13G028600, Manes.05G181700, Manes.04G146400, Manes.10G029300, Manes.16G109500,
Manes.02G141600, Manes.12G116800, Manes.04G001500, Manes.14G002800, Manes.02G089900, Manes.S089300, Manes.03G103600, Manes.03G183300, Manes.01G162300, Manes.15G103600, Manes.07G053500, Manes.08G147700, Manes.01G099100, Manes.11G133300, Manes.09G080600, Manes.04G015200, Manes.13G031100, Manes.06G139100, Manes.05G188100, Manes.06G146900, Manes.16G094800, Manes.06G163500, Manes.06G072800, Manes.08G116400, Manes.06G104500,
Manes.06G072600, Manes.01G155500, Manes.13G112600, Manes.06G040400, Manes.16G126900, Manes.04G094200, Manes.05G107200, Manes.14G051200, Manes.14G108200, Manes.09G036700, Manes.09G161600, Manes.18G119600, Manes.12G018300, Manes.16G115400, Manes.14G018500, Manes.07G044900, Manes.16G020700, Manes.05G135800, Manes.08G171000, Manes.13G025100, Manes.07G133500, Manes.09G153200, Manes.15G078200, Manes.07G134100, Manes.01G027200,
Manes.14G102600, Manes.03G126600, Manes.07G025700, Manes.14G030700, Manes.S027000, Manes.18G063000, Manes.03G181100, Manes.03G068800, Manes.17G077200, Manes.01G235400, Manes.15G109200, Manes.14G056300, Manes.06G147900, Manes.07G142100, Manes.14G002900, Manes.13G115000, Manes.13G091500, Manes.08G137400, Manes.15G107900, Manes.01G187000, Manes.11G134300, Manes.11G097300, Manes.10G074000, Manes.12G091500, Manes.03G163900,
Manes.11G018700, Manes.03G021500, Manes.15G084800, Manes.01G239500, Manes.16G085300, Manes.18G139300, Manes.03G081000, Manes.11G006900, Manes.10G130300, Manes.06G176700, Manes.05G180500, Manes.03G002600, Manes.13G141500, Manes.10G093900, Manes.11G162000, Manes.15G048900, Manes.05G016200, Manes.12G066300, Manes.15G032200, Manes.06G093900, Manes.18G040800, Manes.03G192700, Manes.06G122900, Manes.12G122200, Manes.16G084600,
Manes.17G017500, Manes.05G133600, Manes.01G257300, Manes.07G024700, Manes.06G105100, Manes.02G163700, Manes.15G040500, Manes.04G118400, Manes.13G135200, Manes.02G146300, Manes.12G118500, Manes.12G025900, Manes.01G127500, Manes.17G071200, Manes.12G143500, Manes.02G116200, Manes.01G247500, Manes.18G075500, Manes.15G173400, Manes.11G099200, Manes.18G046200, Manes.09G059900, Manes.15G076000, Manes.18G070300, Manes.03G085600,
Manes.15G051200, Manes.06G048300, Manes.02G168500, Manes.17G099100, Manes.10G102300, Manes.02G155300, Manes.14G043300, Manes.01G263300, Manes.02G043500, Manes.12G009300, Manes.11G094700, Manes.11G125200, Manes.12G006900, Manes.16G043500, Manes.15G035500, Manes.05G076900, Manes.03G051800, Manes.05G032800, Manes.10G123200, Manes.06G131700, Manes.18G049600, Manes.14G065600, Manes.03G149600, Manes.06G127300, Manes.13G016200,
Manes.02G081100, Manes.02G166000, Manes.02G020800, Manes.06G139900, Manes.15G023000, Manes.18G051100, Manes.05G018300, Manes.14G095800, Manes.08G135000, Manes.05G063700, Manes.15G157500, Manes.06G163600, Manes.02G116100, Manes.10G047300
